A KEGG organism pathway
Organism: Streptococcus pseudoporcinus (Prokaryotes > Bacteria > Bacilli > Streptococcus)
Projected from a reference pathway through KEGG orthologs, so not all of it need apply to this organism.

Reactions
- D-Glucose 1-phosphate => dTDP-glucose. dTTP + D-Glucose 1-phosphate <=> Diphosphate + dTDP-glucose (R02328, EC 2.7.7.24). Catalysed by glucose-1-phosphate thymidylyltransferase: rmlA (NCTC13786_00448).
- dTDP-glucose => dTDP-4-oxo-6-deoxy-D-glucose. dTDP-glucose <=> dTDP-4-oxo-6-deoxy-D-glucose + H2O (R06513, EC 4.2.1.46). Catalysed by dTDP-glucose 4,6-dehydratase: rmlB (NCTC13786_00446).

This pathway is Acarbose and validamycin biosynthesis - Streptococcus pseudoporcinus.
KEGG pathway spsu00525
Class: Metabolism > Biosynthesis of other secondary metabolites
